L-methionine biosynthesis via salvage pathway in Talaromyces stipitatus ATCC 10500

Class: Amino-acid biosynthesis. Proteins placed by automatic annotation (unreviewed entries).

Sub-pathway: S-methyl-5-thio-alpha-D-ribose 1-phosphate from S-methyl-5'-thioadenosine (phosphorylase route)
Step 1 of 1: S-methyl-5'-thioadenosine phosphorylase (EC 2.4.2.28). Genes: TSTA_084140 (B8M086)
  S-methyl-5'-thioadenosine + phosphate = 5-(methylsulfanyl)-alpha-D-ribose 1-phosphate + adenine [RHEA:11852]

Sub-pathway: L-methionine from S-methyl-5-thio-alpha-D-ribose 1-phosphate
Step 5 of 6: acireductone dioxygenase (Fe(2+)-requiring) (EC 1.13.11.54); acireductone dioxygenase (Ni(2+)-requiring) (EC 1.13.11.53). Genes: ADI1 (TSTA_005240, B8MTU4)
  1,2-dihydroxy-5-(methylsulfanyl)pent-1-en-3-one + O2 = 4-methylsulfanyl-2-oxobutanoate + formate + 2 H(+) [RHEA:24504]
  1,2-dihydroxy-5-(methylsulfanyl)pent-1-en-3-one + O2 = 3-(methylsulfanyl)propanoate + CO + formate + 2 H(+) [RHEA:14161]
